IMP biosynthesis via de novo pathway in Aliidiomarina haloalkalitolerans

Class: Purine metabolism. Proteins placed by automatic annotation (unreviewed entries).

Sub-pathway: IMP from 5-formamido-1-(5-phospho-D-ribosyl)imidazole-4-carboxamide
Step 1 of 1: IMP cyclohydrolase (EC 3.5.4.10); phosphoribosylaminoimidazolecarboxamide formyltransferase (EC 2.1.2.3). Genes: purH (CWE06_06755, A0A432VV01)
  IMP + H2O = 5-formamido-1-(5-phospho-D-ribosyl)imidazole-4-carboxamide [RHEA:18445]
  (6R)-10-formyltetrahydrofolate + 5-amino-1-(5-phospho-beta-D-ribosyl)imidazole-4-carboxamide = 5-formamido-1-(5-phospho-D-ribosyl)imidazole-4-carboxamide + (6S)-5,6,7,8-tetrahydrofolate [RHEA:22192]

Sub-pathway: N(1)-(5-phospho-D-ribosyl)glycinamide from 5-phospho-alpha-D-ribose 1-diphosphate
Step 1 of 2: amidophosphoribosyltransferase (EC 2.4.2.14). Genes: purF (CWE06_10315, A0A432VQU1)
  5-phospho-beta-D-ribosylamine + L-glutamate + diphosphate = 5-phospho-alpha-D-ribose 1-diphosphate + L-glutamine + H2O [RHEA:14905]
Step 2 of 2: phosphoribosylamine--glycine ligase (EC 6.3.4.13). Genes: purD (CWE06_06750, A0A432VUW0)
  5-phospho-beta-D-ribosylamine + glycine + ATP = N(1)-(5-phospho-beta-D-ribosyl)glycinamide + ADP + phosphate + H(+) [RHEA:17453]

Sub-pathway: N(2)-formyl-N(1)-(5-phospho-D-ribosyl)glycinamide from N(1)-(5-phospho-D-ribosyl)glycinamide (10-formyl THF route)
Step 1 of 1: phosphoribosylglycinamide formyltransferase 1 (EC 2.1.2.2). Genes: purN (CWE06_00950, A0A432VXQ7)
  N(1)-(5-phospho-beta-D-ribosyl)glycinamide + (6R)-10-formyltetrahydrofolate = N(2)-formyl-N(1)-(5-phospho-beta-D-ribosyl)glycinamide + (6S)-5,6,7,8-tetrahydrofolate + H(+) [RHEA:15053]

Sub-pathway: 5-amino-1-(5-phospho-D-ribosyl)imidazole from N(2)-formyl-N(1)-(5-phospho-D-ribosyl)glycinamide
Step 1 of 2: phosphoribosylformylglycinamidine synthase (EC 6.3.5.3). Genes: purL (CWE06_11410, A0A432VQ12)
  N(2)-formyl-N(1)-(5-phospho-beta-D-ribosyl)glycinamide + L-glutamine + ATP + H2O = 2-formamido-N(1)-(5-O-phospho-beta-D-ribosyl)acetamidine + L-glutamate + ADP + phosphate + H(+) [RHEA:17129]
Step 2 of 2: phosphoribosylformylglycinamidine cyclo-ligase (EC 6.3.3.1). Genes: purM (CWE06_00955, A0A432VXN2)
  2-formamido-N(1)-(5-O-phospho-beta-D-ribosyl)acetamidine + ATP = 5-amino-1-(5-phospho-beta-D-ribosyl)imidazole + ADP + phosphate + H(+) [RHEA:23032]

Sub-pathway: 5-amino-1-(5-phospho-D-ribosyl)imidazole-4-carboxylate from 5-amino-1-(5-phospho-D-ribosyl)imidazole (N5-CAIR route)
Step 1 of 2: 5-(carboxyamino)imidazole ribonucleotide synthase (EC 6.3.4.18). Genes: purK (CWE06_04915, A0A432VVS8)
  5-amino-1-(5-phospho-beta-D-ribosyl)imidazole + hydrogencarbonate + ATP = 5-carboxyamino-1-(5-phospho-D-ribosyl)imidazole + ADP + phosphate + 2 H(+) [RHEA:19317]
Step 2 of 2: 5-(carboxyamino)imidazole ribonucleotide mutase (EC 5.4.99.18). Genes: purE (CWE06_04910, A0A432VVP7)
  5-carboxyamino-1-(5-phospho-D-ribosyl)imidazole + H(+) = 5-amino-1-(5-phospho-D-ribosyl)imidazole-4-carboxylate [RHEA:13193]

Sub-pathway: 5-amino-1-(5-phospho-D-ribosyl)imidazole-4-carboxamide from 5-amino-1-(5-phospho-D-ribosyl)imidazole-4-carboxylate
Step 1 of 2: phosphoribosylaminoimidazolesuccinocarboxamide synthase (EC 6.3.2.6). Genes: purC (CWE06_03260, A0A432VYY3)
  5-amino-1-(5-phospho-D-ribosyl)imidazole-4-carboxylate + L-aspartate + ATP = (2S)-2-[5-amino-1-(5-phospho-beta-D-ribosyl)imidazole-4-carboxamido]succinate + ADP + phosphate + 2 H(+) [RHEA:22628]
Step 2 of 2: adenylosuccinate lyase (EC 4.3.2.2). Genes: CWE06_02190 (A0A432VYC8)
  N(6)-(1,2-dicarboxyethyl)-AMP = fumarate + AMP [RHEA:16853]
  (2S)-2-[5-amino-1-(5-phospho-beta-D-ribosyl)imidazole-4-carboxamido]succinate = 5-amino-1-(5-phospho-beta-D-ribosyl)imidazole-4-carboxamide + fumarate [RHEA:23920]
